One subsystem of AGORA2 Eggerthella lenta 28B, a genome-scale metabolic model of Eggerthella lenta 28B, version 2.01: 3 reactions and 12 genes.

1. S-Methyl-3-phospho-1-thio-D-glycerate phosphohydrolase
   H2O + S-Methyl-3-phospho-1-thio-D-glycerate <-> H+ + S-Methyl-1-thio-D-glycerate + phosphate  (cytosol)
   Genes: Eggerthella_lenta_28B.CDS.2956_CDS or Eggerthella_lenta_28B.CDS.2956

2. Thioredoxin reductase (EC 1.8.1.9)
   H+ + NADPH + Oxidized thioredoxin <-> NADP+ + Reduced thioredoxin  (cytosol)
   Genes: Eggerthella_lenta_28B.CDS.3092 or Eggerthella_lenta_28B.CDS.3092_CDS

3. Thiosulfate thiol sulfurtransferase
   2 Reduced glutathione + thiosulfate(2-) <-> Oxidized glutathione + Hydrogen sulfide + Sulfite  (cytosol)
   Genes: Eggerthella_lenta_28B.CDS.6 or Eggerthella_lenta_28B.CDS.6_CDS or Eggerthella_lenta_28B.CDS.1717 or Eggerthella_lenta_28B.CDS.484_CDS or Eggerthella_lenta_28B.CDS.1313 or Eggerthella_lenta_28B.CDS.1313_CDS or Eggerthella_lenta_28B.CDS.1717_CDS or Eggerthella_lenta_28B.CDS.484

Genes: Eggerthella_lenta_28B.CDS.2956_CDS, Eggerthella_lenta_28B.CDS.2956, Eggerthella_lenta_28B.CDS.3092, Eggerthella_lenta_28B.CDS.3092_CDS, Eggerthella_lenta_28B.CDS.6, Eggerthella_lenta_28B.CDS.6_CDS, Eggerthella_lenta_28B.CDS.1717, Eggerthella_lenta_28B.CDS.484_CDS, Eggerthella_lenta_28B.CDS.1313, Eggerthella_lenta_28B.CDS.1313_CDS, Eggerthella_lenta_28B.CDS.1717_CDS, Eggerthella_lenta_28B.CDS.484

Subsystem: Sulfur metabolism